A KEGG organism pathway
Organism: Flavobacterium adiutor (Prokaryotes > Bacteria > Bacteroidota > Flavobacterium)
Projected from a reference pathway through KEGG orthologs, so not all of it need apply to this organism.
Only part of this genome's gene assignments is listed here.

[Reactions]
- L-Aspartate => 4-Phospho-L-aspartate. ATP + L-Aspartate <=> ADP + 4-Phospho-L-aspartate (R00480, EC 2.7.2.4). Catalysed by bifunctional aspartokinase / homoserine dehydrogenase 1: thrA (ACNC7R_13305), thrA (ACNC7R_19445).
- L-Homoserine <=> L-Aspartate 4-semialdehyde. L-Homoserine + NAD+ <=> L-Aspartate 4-semialdehyde + NADH + H+ (R01773, EC 1.1.1.3). Catalysed by bifunctional aspartokinase / homoserine dehydrogenase 1: thrA.
- L-Homoserine <=> L-Aspartate 4-semialdehyde. L-Homoserine + NADP+ <=> L-Aspartate 4-semialdehyde + NADPH + H+ (R01775, EC 1.1.1.3). Catalysed by bifunctional aspartokinase / homoserine dehydrogenase 1: thrA.

Name of this pathway: Lysine biosynthesis - Flavobacterium adiutor
KEGG pathway fadi00300
Class: Metabolism > Amino acid metabolism
